Glyoxylate and dicarboxylate metabolism - Natranaeroarchaeum sulfidigenes
KEGG pathway hara00630
Organism: Natranaeroarchaeum sulfidigenes (Prokaryotes > Archaea > Methanobacteriota > Natranaeroarchaeum)
The steps and any description are KEGG's general ones. This genome's genes are matched to them by orthology.
Class: Metabolism > Carbohydrate metabolism

## Propanoyl-CoA metabolism, propanoyl-CoA => succinyl-CoA (module M00741, complete in this genome)
Step 1: Propanoyl-CoA => (S)-Methylmalonyl-CoA. ATP + Propanoyl-CoA + HCO3- <=> ADP + Orthophosphate + (S)-Methylmalonyl-CoA (R01859, EC 6.4.1.3). Catalysed by acetyl-CoA/propionyl-CoA/long-chain acyl-CoA carboxylase, biotin carboxylase, biotin carboxyl carrier protein: AArcS_0958; acetyl-CoA/propionyl-CoA carboxylase carboxyl transferase subunit: AArcS_0961; acetyl-CoA/propionyl-CoA carboxylase, PccX subunit: AArcS_0960.
Step 2: (S)-Methylmalonyl-CoA => (R)-Methylmalonyl-CoA. (R)-Methylmalonyl-CoA <=> (S)-Methylmalonyl-CoA (R02765, EC 5.1.99.1). Catalysed by methylmalonyl-CoA/ethylmalonyl-CoA epimerase: gloA3 (AArcS_0977).
Step 3: (R)-Methylmalonyl-CoA <=> Succinyl-CoA (R00833, EC 5.4.99.2). Catalysed by methylmalonyl-CoA mutase, N-terminal domain: sbm2 (AArcS_0922), sbm3 (AArcS_1052); methylmalonyl-CoA mutase, C-terminal domain: sbm (AArcS_0912).

## Glyoxylate cycle (module M00012, partly present)
Step 1: Acetyl-CoA + Oxaloacetate <=> Citrate. Citrate + CoA <=> Acetyl-CoA + H2O + Oxaloacetate (R00351, EC 2.3.3.1, 2.3.3.5). Catalysed by citrate synthase: gltA (AArcS_2924).
Step 2: Citrate <=> cis-Aconitate. Citrate <=> cis-Aconitate + H2O (R01325, EC 4.2.1.3). Catalysed by aconitate hydratase: acnA (AArcS_2645).
Step 3: cis-Aconitate <=> Isocitrate. Isocitrate <=> cis-Aconitate + H2O (R01900, EC 4.2.1.3). Catalysed by aconitate hydratase: acnA.
Step 4: Isocitrate => Glyoxylate. Reaction R00479. No gene is listed for this step.
Step 5: Acetyl-CoA + Glyoxylate => (S)-Malate. Reaction R00472 or R00473 then R10612. No gene is listed for this step.
Step 6: (S)-Malate <=> Oxaloacetate. (S)-Malate + NAD+ <=> Oxaloacetate + NADH + H+ (R00342, EC 1.1.1.37). Catalysed by malate dehydrogenase: mdh (AArcS_0140).

## Further reactions
- Acetyl-CoA => Acetoacetyl-CoA. 2 Acetyl-CoA <=> CoA + Acetoacetyl-CoA (R00238, EC 2.3.1.16, 2.3.1.9). Catalysed by acetyl-CoA C-acetyltransferase: paaJ (AArcS_0621), paaJ3 (AArcS_1554).
- (2S)-Ethylmalonyl-CoA <=> (2R)-Ethylmalonyl-CoA (R09979, EC 5.1.99.1). Catalysed by methylmalonyl-CoA/ethylmalonyl-CoA epimerase: gloA3.
- D-Ribulose 1,5-bisphosphate => 2-Phosphoglycolate + 3-Phospho-D-glycerate. D-Ribulose 1,5-bisphosphate + Oxygen <=> 3-Phospho-D-glycerate + 2-Phosphoglycolate (R03140, EC 4.1.1.39). Catalysed by ribulose-bisphosphate carboxylase large chain: rbcL (AArcS_1530).
- 2-Phosphoglycolate => Glycolate. 2-Phosphoglycolate + H2O <=> Glycolate + Orthophosphate (R01334, EC 3.1.3.18). Catalysed by phosphoglycolate phosphatase: gph2 (AArcS_1430), gph4 (AArcS_2702); phosphoglycolate phosphatase: cof (AArcS_1269).
- Glycine => L-Serine. 5,10-Methylenetetrahydrofolate + Glycine + H2O <=> Tetrahydrofolate + L-Serine (R00945, EC 2.1.2.1). Catalysed by glycine hydroxymethyltransferase: glyA (AArcS_1253).
- Glycine => Ammonia. Glycine + Tetrahydrofolate + NAD+ <=> 5,10-Methylenetetrahydrofolate + Ammonia + CO2 + NADH + H+ (R01221, EC 1.4.1.27). Catalysed by glycine cleavage system P protein (glycine dehydrogenase) subunit 1: gcvP (AArcS_0719); glycine cleavage system P protein (glycine dehydrogenase) subunit 2: gcvP2 (AArcS_0720); dihydrolipoyl dehydrogenase: lpd (AArcS_0307), lpd2 (AArcS_1467); glycine cleavage system T protein (aminomethyltransferase): gcvT (AArcS_0716), gcvT2 (AArcS_3009); glycine cleavage system H protein: gcvH (AArcS_0717).
- L-Glutamate => L-Glutamine. ATP + L-Glutamate + Ammonia <=> ADP + Orthophosphate + L-Glutamine (R00253, EC 6.3.1.2). Catalysed by glutamine synthetase: glnA (AArcS_2911).
- L-Glutamine + 2-Oxoglutarate => L-Glutamate. 2 L-Glutamate + 2 Oxidized ferredoxin <=> L-Glutamine + 2-Oxoglutarate + 2 Reduced ferredoxin + 2 H+ (R00021, EC 1.4.7.1). Catalysed by glutamate synthase (ferredoxin): gltB (AArcS_2470).
- D-Glycerate => 2-Phospho-D-glycerate. D-Glycerate + ATP <=> 2-Phospho-D-glycerate + ADP (R08572, EC 2.7.1.165). Catalysed by glycerate 2-kinase: gckA (AArcS_3098).
- Acetate => Acetyl-CoA. ATP + Acetate + CoA <=> AMP + Diphosphate + Acetyl-CoA (R00235, EC 6.2.1.1). Catalysed by acetyl-CoA synthetase: acs (AArcS_0921), acs2 (AArcS_1047).
- 4-Hydroxy-2-oxoglutarate <=> Pyruvate + Glyoxylate (R00470, EC 4.1.3.42). Catalysed by 2-dehydro-3-deoxyphosphogluconate aldolase / (4S)-4-hydroxy-2-oxoglutarate aldolase: eda (AArcS_2214).
- N-Formylderivatives => Formate. 10-Formyltetrahydrofolate + H2O <=> Formate + Tetrahydrofolate (R00944, EC 3.5.1.10). Catalysed by formyltetrahydrofolate deformylase: purU (AArcS_1183).

## Modules complete in this genome
- Propanoyl-CoA metabolism, propanoyl-CoA => succinyl-CoA (M00741)
- Glycine cleavage system (M00621)
- Pentose bisphosphate pathway (nucleoside degradation), archaea, nucleoside/NMP => 3-PGA/glycerone phosphate (M00968)
